Organism: Novispirillum itersonii. Proteins placed by automatic annotation (unreviewed entries).

Sub-pathway: L-glutamate 5-semialdehyde from L-glutamate
Step 1 of 2: glutamate 5-kinase (EC 2.7.2.11). Genes: proB (FHS48_003497, A0A7W9ZIG5)
  L-glutamate + ATP = L-glutamyl 5-phosphate + ADP [RHEA:14877]
Step 2 of 2: glutamate-5-semialdehyde dehydrogenase (EC 1.2.1.41). Genes: proA (FHS48_003498, A0A7W9ZIG6)
  L-glutamate 5-semialdehyde + phosphate + NADP(+) = L-glutamyl 5-phosphate + NADPH + H(+) [RHEA:19541]

Sub-pathway: L-proline from L-glutamate 5-semialdehyde
Step 1 of 1: pyrroline-5-carboxylate reductase (EC 1.5.1.2). Genes: proC (FHS48_001039, A0A7W9ZDU5)
  L-proline + NAD(+) = (S)-1-pyrroline-5-carboxylate + NADH + 2 H(+) [RHEA:14105]
  L-proline + NADP(+) = (S)-1-pyrroline-5-carboxylate + NADPH + 2 H(+) [RHEA:14109]

Pathway: L-proline biosynthesis (amino-acid biosynthesis) in Novispirillum itersonii.
